Organism: Mus musculus (translated from human by orthology)
Evidence: text mining, prediction, high-throughput screens or automatic expansion of pathway diagrams; not curated as such by hand

Text-mined or predicted regulation:
Transcription factors without a cited paper, each regulates transcription of [this gene product]: Atf3 [HOCOMOCO, ReMap, DoRothEA confidence C]; Cdx2, Cebpz, Creb3, Ebf1, Foxm1, Maf, Max, Mxi1, Nfyb, Nr2f2, Pbx2, Prdm14, Prox1, Rara, Rbpj, Rfx5, Tcf7l2, Tead2, Tp73, Twist1, Znf143, Znf750 [ReMap, DoRothEA confidence D]; Cebpa, Egr1, Ets1, Foxa1, Gata2, Gata3, Runx1, Stat1, Tp53 [PAZAR, DoRothEA confidence D]; Ctcf, Esr1, Tfap2c [PAZAR, ReMap, DoRothEA confidence B]; Fos [ENCODE-proximal, PAZAR, DoRothEA confidence D]; Hnf4a [HOCOMOCO, PAZAR, DoRothEA confidence C]; Irf3, Nfya, Sp2 [ENCODE-proximal, ReMap, DoRothEA confidence D]; Mitf [HOCOMOCO, JASPAR, PAZAR, DoRothEA confidence C]; Sp1, Usf2 [ENCODE-proximal]; Usf1 [HOCOMOCO, JASPAR, ReMap, DoRothEA confidence C]

Target: Tom1l2
Identifier: Q5SRX1
Protein name: TOM1-like protein 2